Tetrahydrofolate biosynthesis in Streptomyces capillispiralis

Class: Cofactor biosynthesis. Proteins placed by automatic annotation (unreviewed entries).

Sub-pathway: 2-amino-4-hydroxy-6-hydroxymethyl-7,8-dihydropteridine diphosphate from 7,8-dihydroneopterin triphosphate
Step 3 of 4: dihydroneopterin aldolase (EC 4.1.2.25). Genes: FHX78_113069 (A0A561TG65)
  7,8-dihydroneopterin = 6-hydroxymethyl-7,8-dihydropterin + glycolaldehyde [RHEA:10540]
Step 4 of 4: 2-amino-4-hydroxy-6-hydroxymethyldihydropteridine diphosphokinase (EC 2.7.6.3). Genes: FHX78_113070 (A0A561TG66)
  6-hydroxymethyl-7,8-dihydropterin + ATP = (7,8-dihydropterin-6-yl)methyl diphosphate + AMP + H(+) [RHEA:11412]

Not placed at a step:
Other members. Genes: FHX78_112358 (A0A561TE75)
